N(7)-methylguanine-tRNA biosynthesis in Pedobacter insulae

Class: tRNA modification. Proteins placed by automatic annotation (unreviewed entries).

Member: tRNA (guanine(46)-N(7))-methyltransferase (EC 2.1.1.33). Genes: trmB (SAMN04489864_1057, A0A1I2X6Q5)
  guanosine(46) in tRNA + S-adenosyl-L-methionine = N(7)-methylguanosine(46) in tRNA + S-adenosyl-L-homocysteine [RHEA:42708]
